Lipopolysaccharide biosynthesis in Desulfobacca acetoxidans DSM 11109

Class: Bacterial outer membrane biogenesis. Proteins placed by automatic annotation (unreviewed entries).

Member: 3-deoxy-8-phosphooctulonate synthase (EC 2.5.1.55). Genes: kdsA (Desac_2093, F2NJX8)
  D-arabinose 5-phosphate + phosphoenolpyruvate + H2O = 3-deoxy-alpha-D-manno-2-octulosonate-8-phosphate + phosphate [RHEA:14053]
Member: 3-deoxy-manno-octulosonate cytidylyltransferase (EC 2.7.7.38). Genes: kdsB (Desac_1502, F2NCS6)
  3-deoxy-alpha-D-manno-oct-2-ulosonate + CTP = CMP-3-deoxy-beta-D-manno-octulosonate + diphosphate [RHEA:23448]
